Chorismate biosynthesis in Halobacillus faecis

Class: Metabolic intermediate biosynthesis. Proteins placed by automatic annotation (unreviewed entries).

Sub-pathway: chorismate from D-erythrose 4-phosphate and phosphoenolpyruvate
Step 2 of 7: 3-dehydroquinate synthase (EC 4.2.3.4). Genes: aroB (HFA01_21800, A0A511WUE9)
  7-phospho-2-dehydro-3-deoxy-D-arabino-heptonate = 3-dehydroquinate + phosphate [RHEA:21968]
Step 3 of 7: 3-dehydroquinate dehydratase (EC 4.2.1.10). Genes: aroQ1 (HFA01_03670, A0A511WM31)
  3-dehydroquinate = 3-dehydroshikimate + H2O [RHEA:21096]
Step 4 of 7: shikimate dehydrogenase (NADP(+)) (EC 1.1.1.25). Genes: aroE (HFA01_02590, A0A511WLK0)
  shikimate + NADP(+) = 3-dehydroshikimate + NADPH + H(+) [RHEA:17737]
Step 5 of 7: shikimate kinase (EC 2.7.1.71). Genes: aroK (HFA01_03530, A0A511WNL4)
  shikimate + ATP = 3-phosphoshikimate + ADP + H(+) [RHEA:13121]
Step 6 of 7: 3-phosphoshikimate 1-carboxyvinyltransferase (EC 2.5.1.19). Genes: aroA_2 (HFA01_21840, A0A511WX07)
  3-phosphoshikimate + phosphoenolpyruvate = 5-O-(1-carboxyvinyl)-3-phosphoshikimate + phosphate [RHEA:21256]
Step 7 of 7: chorismate synthase (EC 4.2.3.5). Genes: aroC (HFA01_21790, A0A511WSI1)
  5-O-(1-carboxyvinyl)-3-phosphoshikimate = chorismate + phosphate [RHEA:21020]
